Organism: Blastococcus mobilis. Proteins placed by automatic annotation (unreviewed entries).

Member: diacylglycerol O-acyltransferase (EC 2.3.1.20). Genes: SAMN06272737_11832 (A0A238Y7Q6), SAMN06272737_12250 (A0A238YUU4), SAMN06272737_1433 (A0A239AG58)
  an acyl-CoA + a 1,2-diacyl-sn-glycerol = a triacyl-sn-glycerol + CoA [RHEA:10868]

Pathway: triacylglycerol biosynthesis (glycerolipid metabolism) in Blastococcus mobilis.
